TRNA-queuosine biosynthesis in Pseudomonas vranovensis

Class: tRNA modification. Proteins placed by automatic annotation (unreviewed entries).

Member: preQ1 synthase (EC 1.7.1.13). Genes: queF (BHU25_08125, A0A423DTH1)
  7-aminomethyl-7-carbaguanine + 2 NADP(+) = 7-cyano-7-carbaguanine + 2 NADPH + 3 H(+) [RHEA:13409]
Member: tRNA-guanosine(34) preQ1 transglycosylase (EC 2.4.2.29). Genes: tgt (BHU25_00520, A0A423E0C2)
  7-aminomethyl-7-carbaguanine + guanosine(34) in tRNA = 7-aminomethyl-7-carbaguanosine(34) in tRNA + guanine [RHEA:24104]
Member: S-adenosylmethionine:tRNA ribosyltransferase-isomerase (EC 2.4.99.17). Genes: queA (BHU25_00525, A0A423E0D1)
  7-aminomethyl-7-carbaguanosine(34) in tRNA + S-adenosyl-L-methionine = epoxyqueuosine(34) in tRNA + adenine + L-methionine + 2 H(+) [RHEA:32155]
Member: epoxyqueuosine reductase (EC 1.17.99.6). Genes: queG (BHU25_04575, A0A423DYF7)
  epoxyqueuosine(34) in tRNA + AH2 = queuosine(34) in tRNA + A + H2O [RHEA:32159]
